Organism: Diplocarpon coronariae. Proteins placed by automatic annotation (unreviewed entries).

Sub-pathway: (S)-allantoin from urate
Step 1 of 3: factor independent urate hydroxylase (EC 1.7.3.3). Genes: B2J93_6441 (A0A218Z3Q3)
  urate + O2 + H2O = 5-hydroxyisourate + H2O2 [RHEA:21368]

Pathway: urate degradation (purine metabolism) in Diplocarpon coronariae.
